Organism: Panicum hallii
Source: MapMan bin assignment (PLAZA 5.0)

Genes assigned to this bin (3):
- Pahal.5G054000
- Pahal.1G459400
- Pahal.4G037600

MapMan bin: Protein homeostasis > proteolysis > metallopeptidase activities > M3-class metalloprotease
Identifier: 19.4.5.1
Parent bin: Protein homeostasis > proteolysis > metallopeptidase activities
